A KEGG organism pathway
Organism: Bacteroides stercoris (Prokaryotes > Bacteria > Bacteroidota > Bacteroides)
Projected from a reference pathway through KEGG orthologs, so not all of it need apply to this organism.

## Reactions
* Ammonia => L-Glutamine. ATP + L-Glutamate + Ammonia <=> ADP + Orthophosphate + L-Glutamine (R00253, EC 6.3.1.2). Catalysed by glutamine synthetase: K6V31_06390, K6V31_14995.
* L-Glutamate <=> Ammonia. L-Glutamate + NADP+ + H2O <=> 2-Oxoglutarate + Ammonia + NADPH + H+ (R00248, EC 1.4.1.4). Catalysed by glutamate dehydrogenase (NADP+): K6V31_06995, gdhA (K6V31_07150).
* CO2 => HCO3-. HCO3- + H+ <=> CO2 + H2O (R10092, EC 4.2.1.1). Catalysed by carbonic anhydrase: K6V31_08915.

## Other genes on the map
* K6V31_14730: bifunctional dihydroorotate dehydrogenase

This pathway is Nitrogen metabolism - Bacteroides stercoris.
KEGG pathway bste00910
Class: Metabolism > Energy metabolism

The biological process of the nitrogen cycle is a complex interplay among different microorganisms catalyzing different reactions, where nitrogen is found in various oxidation states ranging from +5 in nitrate to -3 in ammonia. The core nitrogen cycle involves four reduction pathways and two oxidation pathways. Nitrogen fixation is the process of reducing atmospheric molecular nitrogen to ammonia, a biologically useful reduced form incorporated into amino acids and other vital compounds. The ability of fixing atmospheric nitrogen by the nitrogenase enzyme complex is present in restricted prokaryotes (diazotrophs). The other reduction pathways are assimilatory nitrate reduction and dissimilatory nitrate reduction both for conversion to ammonia, and denitrification. Denitrification is a respiration in which nitrate or nitrite is reduced as a terminal electron acceptor under low oxygen or anoxic conditions, producing gaseous nitrogen compounds (N2, NO and N2O) to the atmosphere. The two oxidation pathways are nitrification and anaerobic ammonium oxidation (anammox). Nitrification is the oxidation of ammonia (NH3) with oxygen into nitrite followed by the oxidation of nitrite into nitrate. The first step is performed by ammonia-oxidizing microorganisms (e.g., Nitrosomonas and Nitrosococcus) and the second step by nitrite-oxidizing microorganisms (e.g., Nitrobacter). Anammox is a biochemical process of oxidizing ammonium (NH4+) into dinitrogen gas (N2) using nitrite as an electron acceptor. It occurs in the anammoxosome, a membrane bound compartment inside the cytoplasm, of anammox bacteria (e.g., Planctomycetes).
